# Biotin metabolism - Demequina capsici
KEGG pathway dcp00780
Organism: Demequina capsici (Prokaryotes > Bacteria > Actinomycetota > Demequina)
The steps and any description are KEGG's general ones. This genome's genes are matched to them by orthology.
Class: Metabolism > Metabolism of cofactors and vitamins

[Reactions]
Malonyl-[acp] methyl ester => 3-Ketoglutaryl-[acp] methyl ester. Malonyl-[acp] methyl ester + Malonyl-[acyl-carrier protein] <=> 3-Ketoglutaryl-[acp] methyl ester + CO2 + Acyl-carrier protein (R10115, EC 2.3.1.179). Catalysed by 3-oxoacyl-[acyl-carrier-protein] synthase II: fabF (RN607_05335).
3-Ketoglutaryl-[acp] methyl ester => 3-Hydroxyglutaryl-[acp] methyl ester. 3-Ketoglutaryl-[acp] methyl ester + NADPH + H+ <=> 3-Hydroxyglutaryl-[acp] methyl ester + NADP+ (R10116, EC 1.1.1.100). Catalysed by 3-oxoacyl-[acyl-carrier protein] reductase: RN607_05610, RN607_07015.
Glutaryl-[acp] methyl ester => 3-Ketopimeloyl-[acp] methyl ester. Glutaryl-[acp] methyl ester + Malonyl-[acyl-carrier protein] <=> 3-Ketopimeloyl-[acp] methyl ester + CO2 + Acyl-carrier protein (R10119, EC 2.3.1.179). Catalysed by 3-oxoacyl-[acyl-carrier-protein] synthase II: fabF.
3-Ketopimeloyl-[acp] methyl ester => 3-Hydroxypimeloyl-[acp] methyl ester. 3-Ketopimeloyl-[acp] methyl ester + NADPH + H+ <=> 3-Hydroxypimeloyl-[acp] methyl ester + NADP+ (R10120, EC 1.1.1.100). Catalysed by 3-oxoacyl-[acyl-carrier protein] reductase: RN607_05610, RN607_07015.
Biotin => Biotinyl-5'-AMP. ATP + Biotin <=> Diphosphate + Biotinyl-5'-AMP (R01074, EC 6.3.4.15). Catalysed by BirA family transcriptional regulator, biotin operon repressor / biotin---[acetyl-CoA-carboxylase] ligase: RN607_03450.
Biotinyl-5'-AMP => Holo-[carboxylase]. Biotinyl-5'-AMP + Apo-[carboxylase] <=> AMP + Holo-[carboxylase] (R05145, EC 6.3.4.15). Catalysed by BirA family transcriptional regulator, biotin operon repressor / biotin---[acetyl-CoA-carboxylase] ligase: RN607_03450.
